Exchange and demand reactions in Ruminococcaceae bacterium KHP2
Subsystem of EMBL GEMs Ruminococcaceae bacterium KHP2, a genome-scale metabolic model of Ruminococcaceae bacterium KHP2. It holds 135 reactions.

Boundary reactions, extracellular space, both ways: D-Glucose; H2O; Meso-2,6-Diaminoheptanedioate; H+; 2 Hydroxymethyl phenol; 2-Phosphoglycolate; 3-Oxoadipate; L-alanine-D-glutamate-meso-2,6-diaminoheptanedioate; 4-Aminobenzoate; L-Alanine; Chloride; L-alanine-D-glutamate-meso-2,6-diaminoheptanedioate-D-alanine; 5-Methylthio-D-ribose; L-Arabinose; L Arabinitol; Acetaldehyde; Acetate; Choline; Phosphate; Riboflavin; Ammonium; Adenine; L-Malate; D-Alanyl-D-alanine; L-Asparagine; D-Alanine; L-Glutamine; Glycine; Cys-Gly; Maltose; Amylose (n=300 repeat units, alpha-1,4-glc); N-Acetyl-D-glucosamine(anhydrous)N-Acetylmuramic acid; D Arabinose; Fe3+; Arbutin; L-Lysine; Potassium; L-Proline; Cellobiose; Methanol; Alpha Methyl D glucoside; Beta Methylglucoside; Butanol; Benzoate; Calcium; 1,5-Diaminopentane; Magnesium; Mn2+; Co2+; Zinc; Succinate; Cold adapted KDO(2)-lipid (A); CO2; Coenzyme A; Cu2+; O2; L-Glutamate; Decanoate (n-C10:0); D-Lactate; D-Serine; Outer Membrane Cytochrome c type oxidized (low potential); Outer Membrane Cytochrome c type reduced 1(low potential); D-Galacturonate; Fe2+; Folate; D-Fructuronate; Glycerophosphoglycerol; D-Galactose; Reduced glutathione; D-Gluconate; D-Glucuronate; Beta-1,3/1,4-glucan (Barley, n=6, Glc beta1->3,4 Glc); Beta-1,3/1,4-glucan (Barley, n=4, Glc beta1->3,4 Glc); Glycerol 3-phosphate; D-Glyceraldehyde; Glycine betaine; Glycolate; Glycogen (n=1500 repeat units) (glc alpha 1,4/6 glc); Glycogen; Oxidized glutathione; Hydrogen peroxide; Hydrogen sulfide; 4-Hydroxyphenylacetate; Hydroquinone; Indole 3 acetaldehyde; L-Idonate; Alpha L Arabinan; Lactose; L-Lactate; Laminaribiose; Laminarin (n=30 repeat units, beta -1,3 glc); Maltoheptaose; D-Mannose 1-phosphate; Mannotetraose; Two linked disacharide pentapeptide murein units (uncrosslinked, middle of chain); Two disacharide linked murein units, pentapeptide crosslinked tetrapeptide (A2pm->D-ala) (middle of chain); Two disacharide linked murein units, pentapeptide corsslinked tripeptide (A2pm->A2pm) (middle of chain); Three linked disacharide pentapeptide murein units (uncrosslinked, middle of chain); Three disacharide linked murein units (pentapeptide crosslinked tetrapeptide (A2pm->D-ala) tetrapeptide corsslinked tetrapeptide (A2pm->D-ala)) (middle of chain); Two disacharide linked murein units, tetrapeptide corsslinked tetrapeptide (A2pm->D-ala) (middle of chain); Three disacharide linked murein units (tetrapeptide crosslinked tetrapeptide (A2pm->D-ala) & tetrapeptide corsslinked tetrapeptide (A2pm->D-ala)) (middle of chain); Two linked disacharide pentapeptide and tetrapeptide murein units (uncrosslinked, middle of chain); Two linked disacharide tetrapeptide murein units (uncrosslinked, middle of chain); Two linked disacharide tetrapeptide and tripeptide murein units (uncrosslinked, middle of chain); Two linked disacharide pentapeptide and tripeptide murein units (uncrosslinked, middle of chain); Melibiose; L-Methionine; Undecaprenyl-diphospho-N-acetylmuramoyl-(N-acetylglucosamine)-L-ala-D-glu-meso-2,6-diaminopimeloyl-D-ala-D-ala; Undecaprenyl diphosphate; Nitrogen; Nicotinamide; Nitrite; Undecaprenyl diphosphate galactose-rhamnose-mannose-abequose-acetyl; Octanoate (n-C8:0); Phenylacetic acid; Phthiocerol dimycocerosate A (Mtb); Sulfate; Raffinose; Spermidine; D-Ribose; Salicin; Sulfur; Undecaprenyl phosphate; Uracil; Xanthosine; Xylan (12 backbone units, 3 glcur side chain); Xylan (4 backbone units, 1 glcur side chain); Xylan (8 backbone units, 2 glcur side chain); Xylotriose; D-Xylose; Xylobiose; L-Xylulose.
Boundary reactions, cytosol, leaves the system: 4-Hydroxy-benzyl alcohol; 5'-deoxyribose; Lipoate (protein bound).